UMP biosynthesis via salvage pathway in Methanolobus vulcani

Class: Pyrimidine metabolism. Proteins placed by automatic annotation (unreviewed entries).

Sub-pathway: UMP from uracil
Step 1 of 1: uracil phosphoribosyltransferase (EC 2.4.2.9). Genes: upp (SAMN04488589_2251, A0A7Z7AYI7)
  UMP + diphosphate = 5-phospho-alpha-D-ribose 1-diphosphate + uracil [RHEA:13017]
